Pathway: Protein processing in endoplasmic reticulum - Cytobacillus spongiae
KEGG pathway cspg04141
Organism: Cytobacillus spongiae (Prokaryotes > Bacteria > Bacilli > Cytobacillus)
The steps and any description are KEGG's general ones. This genome's genes are matched to them by orthology.
Class: Genetic Information Processing > Folding, sorting and degradation

The endoplasmic reticulum (ER) is a subcellular organelle where proteins are folded with the help of lumenal chaperones. Newly synthesized peptides enter the ER via the sec61 pore and are glycosylated. Correctly folded proteins are packaged into transport vesicles that shuttle them to the Golgi complex. Misfolded proteins are retained within the ER lumen in complex with molecular chaperones. Proteins that are terminally misfolded bind to BiP and are directed toward degradation through the proteasome in a process called ER-associated degradation (ERAD). Accumulation of misfolded proteins in the ER causes ER stress and activates a signaling pathway called the unfolded protein response (UPR). In certain severe situations, however, the protective mechanisms activated by the UPR are not sufficient to restore normal ER function and cells die by apoptosis.

Genes
  htpG (LS684_11725): molecular chaperone HtpG [K04079]
  LS684_02895: Hsp20/alpha crystallin family protein [K13993]
  LS684_12235: Hsp20/alpha crystallin family protein [K13993]
